# Mannose type O-glycan biosynthesis - Esox lucius (northern pike)
KEGG pathway els00515
Organism: Esox lucius (northern pike) (Eukaryotes > Animals > Fishes > other Teleostei)
Derived from the reference map by orthology, which does not show that the pathway is active here.
Class: Metabolism > Glycan biosynthesis and metabolism

O-glycan biosynthesis, mannose type (core M3) (module M00872, complete in this genome)
1. Dolichyl phosphate D-mannose + [Protein]-L-serine => (Man)1 (Ser/Thr)1. Dolichyl phosphate D-mannose + [Protein]-L-serine <=> Dolichyl phosphate + G13027 (R07620, EC 2.4.1.109). Catalysed by dolichyl-phosphate-mannose-protein mannosyltransferase: pomt1 (105014665), pomt2 (105015693).
2. (Man)1 (Ser/Thr)1 => (GlcNAc)1 (Man)1 (Ser/Thr)1. UDP-N-acetyl-D-glucosamine + G13027 <=> UDP + G13087 (R11407, EC 2.4.1.312). Catalysed by protein O-mannose beta-1,4-N-acetylglucosaminyltransferase: pomgnt2 (105025919).
3. (GlcNAc)1 (Man)1 (Ser/Thr)1 => O-mannose core M3. G13087 + UDP-N-acetyl-D-galactosamine <=> O-mannose core M3 + UDP (R12292, EC 2.4.1.313). Catalysed by beta-1,3-N-acetylgalactosaminyltransferase 2: b3galnt2 (105006091).
4. O-mannose core M3 => Phospho-core M3. O-mannose core M3 + ATP <=> Phospho-core M3 + ADP (R12293, EC 2.7.1.183). Catalysed by glycoprotein-mannosyl O6-kinase: pomk (105015966).
5. New starting compound: CTP + D-Ribitol 5-phosphate => CDP-ribitol. CTP + D-Ribitol 5-phosphate <=> Diphosphate + CDP-ribitol (R02921, EC 2.7.7.40). Catalysed by D-ribitol-5-phosphate cytidylyltransferase: crppa (105021901).
6. CDP-ribitol + Phospho-core M3 => (GalNAc)1 (GlcNAc)1 (Man)1 (Rib-ol)1 (P)2 (Ser/Thr)1. Phospho-core M3 + CDP-ribitol <=> G13093 + CMP (R12294, EC 2.7.8.-). Catalysed by fukutin: fktn (105020499).
7. (GalNAc)1 (GlcNAc)1 (Man)1 (Rib-ol)1 (P)2 (Ser/Thr)1 => (GalNAc)1 (GlcNAc)1 (Man)1 (Rib-ol)2 (P)3 (Ser/Thr)1. G13093 + CDP-ribitol <=> G13094 + CMP (R12295, EC 2.7.8.-). Catalysed by fukutin-related protein: fkrp (105012202).
8. (GalNAc)1 (GlcNAc)1 (Man)1 (Rib-ol)2 (P)3 (Ser/Thr)1 => (GalNAc)1 (GlcNAc)1 (Man)1 (Rib-ol)2 (Xyl)1 (P)3 (Ser/Thr)1. UDP-D-xylose + G13094 <=> UDP + G13095 (R12244, EC 2.4.2.61). Catalysed by alpha-dystroglycan beta1,4-xylosyltransferase: rxylt1 (105018139).
9. (GalNAc)1 (GlcNAc)1 (Man)1 (Rib-ol)2 (Xyl)1 (P)3 (Ser/Thr)1 => (GalNAc)1 (GlcA)1 (GlcNAc)1 (Man)1 (Rib-ol)2 (Xyl)1 (P)3 (Ser/Thr)1. G13095 + UDP-D-glucuronate <=> G13096 + UDP (R12296, EC 2.4.1.-). Catalysed by beta-1,4-glucuronyltransferase 1: b4gat1 (105026761).
10. (GalNAc)1 (GlcA)1 (GlcNAc)1 (Man)1 (Rib-ol)2 (Xyl)1 (P)3 (Ser/Thr)1 => (GalNAc)1 (GlcA)1 (GlcNAc)1 (Man)1 (Rib-ol)2 (Xyl)2 (P)3 (Ser/Thr)1. G13096 + UDP-D-xylose <=> G13097 + UDP (R12297, EC 2.4.2.-). Catalysed by glycosyltransferase-like protein LARGE: large2 (105006644), large1 (105029309).
11. (GalNAc)1 (GlcA)1 (GlcNAc)1 (Man)1 (Rib-ol)2 (Xyl)2 (P)3 (Ser/Thr)1 => (GalNAc)1 (GlcA)2 (GlcNAc)1 (Man)1 (Rib-ol)2 (Xyl)2 (P)3 (Ser/Thr)1. G13097 + UDP-D-glucuronate <=> G13098 + UDP (R12298, EC 2.4.1.-). Catalysed by glycosyltransferase-like protein LARGE: large2, large1.

Further reactions
* (Man)1 (Ser/Thr)1 => (GlcNAc)1 (Man)1 (Ser/Thr)1. UDP-N-acetyl-D-glucosamine + G13027 <=> UDP + G13026 (R07619, EC 2.4.1.-). Catalysed by beta-1,2-N-acetylglucosaminyltransferase: pomgnt1 (105008434).
* (GlcNAc)1 (Man)1 (Ser/Thr)1 => (GlcNAc)2 (Man)1 (Ser/Thr)1. UDP-N-acetyl-D-glucosamine + G13026 <=> UDP + G13028 (R07621, EC 2.4.1.-). Catalysed by mannosyl alpha-1,6-glycoprotein beta-1,6-N-acetyl-glucosaminyltransferase, isozyme B: 105012891, 105021617.

Other genes on the map
* 105006566: galactosylgalactosylxylosylprotein 3-beta-glucuronosyltransferase 1 isoform X1 [K00735; EC 2.4.1.135]
* b3gat1a (105023813): galactosylgalactosylxylosylprotein 3-beta-glucuronosyltransferase 1 isoform X1 [K00735; EC 2.4.1.135]
* 105011888: CMP-N-acetylneuraminate-beta-1,4-galactoside alpha-2,3-sialyltransferase isoform X1 [K00781; EC 2.4.3.6]
* 105011892: CMP-N-acetylneuraminate-beta-1,4-galactoside alpha-2,3-sialyltransferase isoform X2 [K00781; EC 2.4.3.6]
* st3gal3b (105024121): CMP-N-acetylneuraminate-beta-1,4-galactoside alpha-2,3-sialyltransferase isoform X1 [K00781; EC 2.4.3.6]
* fut9a (105006941): alpha-(1,3)-fucosyltransferase 9 isoform X1 [K03663; EC 2.4.1.152]
* 105009923: alpha-(1,3)-fucosyltransferase 9-like [K03663; EC 2.4.1.152]
* 105017585: alpha-(1,3)-fucosyltransferase 9-like [K03663; EC 2.4.1.152]
* 105017586: alpha-(1,3)-fucosyltransferase 9-like [K03663; EC 2.4.1.152]
* 105017587: alpha-(1,3)-fucosyltransferase 9-like [K03663; EC 2.4.1.152]
* 105024824: alpha-(1,3)-fucosyltransferase 9-like [K03663; EC 2.4.1.152]
* 106023859: alpha-(1,3)-fucosyltransferase 9-like [K03663; EC 2.4.1.152]
* 114829408: alpha-(1,3)-fucosyltransferase 9-like [K03663; EC 2.4.1.152]
* 114840820: alpha-(1,3)-fucosyltransferase 9-like [K03663; EC 2.4.1.152]
* 114840824: alpha-(1,3)-fucosyltransferase 9-like isoform X1 [K03663; EC 2.4.1.152]
* 114840825: alpha-(1,3)-fucosyltransferase 9-like isoform X1 [K03663; EC 2.4.1.152]
* 114840826: alpha-(1,3)-fucosyltransferase 9-like [K03663; EC 2.4.1.152]
* 114840827: alpha-(1,3)-fucosyltransferase 9-like [K03663; EC 2.4.1.152]
* 114840828: alpha-(1,3)-fucosyltransferase 9-like [K03663; EC 2.4.1.152]
* 114840829: alpha-(1,3)-fucosyltransferase 9-like [K03663; EC 2.4.1.152]
* 105006989: alpha-(1,3)-fucosyltransferase 4-like [K07632; EC 2.4.1.-]
* b4galt1l (105007535): beta-1,4-galactosyltransferase 1 [K07966; EC 2.4.1.22, 2.4.1.90, 2.4.1.38, 2.4.1.-]
* 105008881: beta-1,4-galactosyltransferase 1-like isoform X1 [K07966; EC 2.4.1.22, 2.4.1.90, 2.4.1.38, 2.4.1.-]
* 105009278: beta-1,4-galactosyltransferase 1-like [K07966; EC 2.4.1.22, 2.4.1.90, 2.4.1.38, 2.4.1.-]
* 105021088: beta-1,4-galactosyltransferase 1-like isoform X1 [K07966; EC 2.4.1.22, 2.4.1.90, 2.4.1.38, 2.4.1.-]
* 105022911: beta-1,4-galactosyltransferase 1 isoform X1 [K07966; EC 2.4.1.22, 2.4.1.90, 2.4.1.38, 2.4.1.-]
* 105022912: beta-1,4-galactosyltransferase 1-like isoform X2 [K07966; EC 2.4.1.22, 2.4.1.90, 2.4.1.38, 2.4.1.-]
* 106024204: beta-1,4-galactosyltransferase 1-like [K07966; EC 2.4.1.22, 2.4.1.90, 2.4.1.38, 2.4.1.-]
* b4galt2 (105022694): beta-1,4-galactosyltransferase 2 [K07967; EC 2.4.1.22, 2.4.1.90, 2.4.1.38, 2.4.1.-]
* b4galt3 (105006928): beta-1,4-galactosyltransferase 3 isoform X1 [K07968; EC 2.4.1.90, 2.4.1.38, 2.4.1.-]
* si:dkey-199f5.8 (105031107): beta-1,4-galactosyltransferase 3-like [K07968; EC 2.4.1.90, 2.4.1.38, 2.4.1.-]
* chst10 (109614583): carbohydrate sulfotransferase 10 isoform X1 [K09674; EC 2.8.2.-]
* b3gat2 (105010636): galactosylgalactosylxylosylprotein 3-beta-glucuronosyltransferase 2 [K10157; EC 2.4.1.135]

Modules complete in this genome
* O-glycan biosynthesis, mannose type (core M3) (M00872)
